Oxidative Phosphorylation in Spiroplasma taiwanense CT 1
Subsystem of EMBL GEMs Spiroplasma taiwanense CT 1, a genome-scale metabolic model of Spiroplasma taiwanense CT 1. It holds 5 reactions and 4 genes.
The model file names no subsystems; reactions are grouped by the subsystem or pathway that their identifiers have in BiGG, VMH, KEGG or MetaCyc, so a group may be only a fragment of its pathway.

1. Calcium transport via ABC system, EC 3.6.3.8
   ATP [cytosol] + H2O [cytosol] + Calcium [extracellular space] -> ADP [cytosol] + Calcium [cytosol] + H+ [cytosol] + Phosphate [cytosol]
   Genes: WP_020834313.1 or WP_084676556.1

2. Cytochrome oxidase bd (plastocianine-8  2 protons) (periplasm)
   0.5 O2 + Plastoquinol -> H2O + Plastoquinone  (periplasm)

3. Thioredoxin reductase (NADPH), EC 1.8.1.9
   H+ + Nicotinamide adenine dinucleotide phosphate - reduced + Oxidized thioredoxin -> Nicotinamide adenine dinucleotide phosphate + Reduced thioredoxin  (cytosol)
   Genes: WP_020833907.1 or WP_020834010.1

4. Cytochrome b6/f complex periplasm
   2 H+ [cytosol] + 2 Plastocyanin(Cu2+) [periplasm] + Plastoquinol [periplasm] -> 4 H+ [periplasm] + 2 Plastocyanin(Cu+) [periplasm] + Plastoquinone [periplasm]

5. Cytochrome c oxidase, synechocystis (2 protons periplasm)
   4 H+ [cytosol] + 0.5 O2 [periplasm] + 2 Plastocyanin(Cu+) [periplasm] -> 2 H+ [periplasm] + H2O [periplasm] + 2 Plastocyanin(Cu2+) [periplasm]